# Alanine, aspartate and glutamate metabolism - Pelagibacterium nitratireducens
KEGG pathway pnf00250
Organism: Pelagibacterium nitratireducens (Prokaryotes > Bacteria > Alphaproteobacteria > Pelagibacterium)
Derived from the reference map by orthology, which does not show that the pathway is active here.
Only part of this genome's gene assignments is listed here.
Class: Metabolism > Amino acid metabolism

Reactions:
- L-Glutamate <=> Ammonia + 2-Oxoglutarate. L-Glutamate + NADP+ + H2O <=> 2-Oxoglutarate + Ammonia + NADPH + H+ (R00248, EC 1.4.1.13, 1.4.1.4). Catalysed by glutamate dehydrogenase (NADP+): gdhA (V6617_02160); glutamate synthase (NADPH) large chain: gltB (V6617_03970).
- L-Glutamine + 2-Oxoglutarate => L-Glutamate. 2 L-Glutamate + NADP+ <=> L-Glutamine + 2-Oxoglutarate + NADPH + H+ (R00114, EC 1.4.1.13). Catalysed by glutamate synthase (NADPH) large chain: gltB.
- L-Glutamate => L-Glutamine. ATP + L-Glutamate + Ammonia <=> ADP + Orthophosphate + L-Glutamine (R00253, EC 6.3.1.2). Catalysed by glutamine synthetase: glnA (V6617_09405).
- L-Glutamine => Ammonia + L-Glutamate. L-Glutamine + H2O <=> L-Glutamate + Ammonia (R00256, EC 3.5.1.2, 6.3.5.5). Catalysed by carbamoyl-phosphate synthase large subunit: carB (V6617_06085); carbamoyl-phosphate synthase small subunit: carA (V6617_06140); phosphoribosylformylglycinamidine synthase subunit PurQ / glutaminase: purQ (V6617_07675).
- L-Glutamine => Carbamoyl phosphate. 2 ATP + L-Glutamine + HCO3- + H2O <=> 2 ADP + Orthophosphate + L-Glutamate + Carbamoyl phosphate (R00575, EC 6.3.5.5). Catalysed by carbamoyl-phosphate synthase large subunit: carB; carbamoyl-phosphate synthase small subunit: carA.
- L-Glutamine => 5-Phosphoribosylamine. 5-Phosphoribosylamine + Diphosphate + L-Glutamate <=> L-Glutamine + 5-Phospho-alpha-D-ribose 1-diphosphate + H2O (R01072, EC 2.4.2.14). Catalysed by amidophosphoribosyltransferase: purF (V6617_11840).
- (S)-1-Pyrroline-5-carboxylate <=> L-Glutamate. (S)-1-Pyrroline-5-carboxylate + NAD+ + 2 H2O <=> L-Glutamate + NADH + H+ (R00707, EC 1.2.1.88). Catalysed by RHH-type transcriptional regulator, proline utilization regulon repressor / proline dehydrogenase / delta 1-pyrroline-5-carboxylate dehydrogenase: putA (V6617_13685).
- (S)-1-Pyrroline-5-carboxylate <=> L-Glutamate. (S)-1-Pyrroline-5-carboxylate + NADP+ + 2 H2O <=> L-Glutamate + NADPH + H+ (R00708, EC 1.2.1.88). Catalysed by RHH-type transcriptional regulator, proline utilization regulon repressor / proline dehydrogenase / delta 1-pyrroline-5-carboxylate dehydrogenase: putA.
- Pyruvate => L-Alanine. L-Alanine + NAD+ + H2O <=> Pyruvate + Ammonia + NADH + H+ (R00396, EC 1.4.1.1). Catalysed by alanine dehydrogenase: ald (V6617_06645).
- L-Aspartate <=> Oxaloacetate. L-Aspartate + 2-Oxoglutarate <=> Oxaloacetate + L-Glutamate (R00355, EC 2.6.1.1). Catalysed by aspartate aminotransferase: V6617_16010.
- L-Aspartate => Fumarate. L-Aspartate <=> Fumarate + Ammonia (R00490, EC 4.3.1.1). Catalysed by aspartate ammonia-lyase: V6617_02275.
- N6-(1,2-Dicarboxyethyl)-AMP => Fumarate. N6-(1,2-Dicarboxyethyl)-AMP <=> Fumarate + AMP (R01083, EC 4.3.2.2). Catalysed by adenylosuccinate lyase: purB (V6617_07725).
- N-(L-Arginino)succinate => Fumarate. N-(L-Arginino)succinate <=> Fumarate + L-Arginine (R01086, EC 4.3.2.1). Catalysed by argininosuccinate lyase: argH (V6617_02915), argH (V6617_15570).
